Organism: Daphoenositta chrysoptera. Proteins placed by automatic annotation (unreviewed entries).

Sub-pathway: acetoacetate from (S)-3-hydroxy-3-methylglutaryl-CoA
Step 1 of 1: hydroxymethylglutaryl-CoA lyase (EC 4.1.3.4). Genes: Hmgcl (DAPCHR_R07559, A0A7K6FQV1), Hmgcll1 (DAPCHR_R05657, A0A7K6FTZ9)
  (3S)-3-hydroxy-3-methylglutaryl-CoA = acetoacetate + acetyl-CoA [RHEA:24404]

Pathway: (S)-3-hydroxy-3-methylglutaryl-CoA degradation (metabolic intermediate metabolism) in Daphoenositta chrysoptera.
